Biosynthesis of vancomycin group antibiotics in Erwinia pyrifoliae (strain DSM 12163 / CIP 106111 / Ep16/96)
Subsystem of Path2Models BMID000000142524, a genome-scale metabolic model of Erwinia pyrifoliae (strain DSM 12163 / CIP 106111 / Ep16/96). It holds 1 reaction and 2 genes.
The model assigns no subsystems; reactions are grouped by the KEGG pathway of their KEGG reaction, so a group may be only a fragment of its pathway. Arrows are two-way because the pipeline did not curate directions.

reaction | equation | compartment | EC | gene rule | PMID
dTDPglucose 4,6-hydro-lyase | H2O + dTDP-4-dehydro-6-deoxy-alpha-D-glucose <=> dTDP-alpha-D-glucose | intracellular | 4.2.1.46 | EPYR_00198 or EPYR_01493 | -

Genes: EPYR_00198, EPYR_01493